Organism: Tripterygium wilfordii
Source: MapMan bin assignment (PLAZA 5.0)

Genes assigned to this bin (26):
TWI09G1483, TWI12G0212, TWI12G1399, TWI14G0492, TWI18G1109, TWI18G1262, TWI36G0152, TWI36G0384, TWI36G0605, TWI36G1570, TWI38G2113, TWI53G0548, TWI53G0627, TWI53G2088, TWI56G0140, TWI56G0747, TWI56G1287, TWI59G0506, TWI63G0979, TWI73G0443, TWI73G1206, TWI74G1297, TWI75G0906, TWI75G1099, TWI77G0617,
TWI79G0954

MapMan bin: Cell cycle organisation > cell cycle control > cyclin-dependent regulation > cyclin activities > cyclin (CYCD)
Identifier: 13.1.1.1.4
Parent bin: Cell cycle organisation > cell cycle control > cyclin-dependent regulation > cyclin activities
